# Nicotinate and nicotinamide metabolism - Taeniopygia guttata (zebra finch)
KEGG pathway tgu00760
Organism: Taeniopygia guttata (zebra finch) (Eukaryotes > Animals > Birds > Passeriformes)
Derived from the reference map by orthology, which does not show that the pathway is active here.
Class: Metabolism > Metabolism of cofactors and vitamins

NAD biosynthesis, aspartate => quinolinate => NAD (module M00115, partly present)
(1) L-Aspartate => Iminoaspartate. L-Aspartate + NAD+ <=> Iminoaspartate + NADH + H+ (R07410, EC 1.4.1.21). Catalysed by aspartate dehydrogenase: ASPDH (115491539). Alternatively: L-Aspartate + NADP+ <=> Iminoaspartate + NADPH + H+ (R07407, EC 1.4.1.21). Catalysed by aspartate dehydrogenase: ASPDH.
(2) Iminoaspartate => Quinolinate. Reaction R04292. No gene is listed for this step.
(3) Quinolinate => Nicotinate D-ribonucleotide. Nicotinate D-ribonucleotide + Diphosphate + CO2 <=> Quinolinate + 5-Phospho-alpha-D-ribose 1-diphosphate (R03348, EC 2.4.2.19). Catalysed by nicotinate-nucleotide pyrophosphorylase (carboxylating): QPRT (115492671).
(4) Nicotinate D-ribonucleotide <=> Deamino-NAD+. ATP + Nicotinate D-ribonucleotide <=> Diphosphate + Deamino-NAD+ (R03005, EC 2.7.7.1, 2.7.7.18). Catalysed by nicotinamide mononucleotide adenylyltransferase: NMNAT2 (100218081), NMNAT3 (100224396), NMNAT1 (100228007).
(5) Deamino-NAD+ => NAD+. ATP + Deamino-NAD+ + L-Glutamine + H2O <=> AMP + Diphosphate + NAD+ + L-Glutamate (R00257, EC 6.3.5.1). Catalysed by NAD+ synthase (glutamine-hydrolysing): NADSYN1 (100219124).

Further reactions
  Nicotinate D-ribonucleotide <=> Nicotinate. Nicotinate D-ribonucleotide + Diphosphate + ADP + Orthophosphate <=> Nicotinate + 5-Phospho-alpha-D-ribose 1-diphosphate + ATP + H2O + H+ (R01724, EC 6.3.4.21). Catalysed by nicotinate phosphoribosyltransferase: NAPRT (100231979).
  Nicotinate D-ribonucleotide => Nicotinate D-ribonucleoside. Nicotinate D-ribonucleotide + H2O <=> Nicotinate D-ribonucleoside + Orthophosphate (R03346, EC 3.1.3.5). Catalysed by 5'-nucleotidase: 100218400, NT5C1A (100222768), NT5C1B (100224575), NT5M (100224831), NT5C2 (100227659), 100229613; 5'-nucleotidase: NT5E (100231749).
  Nicotinate D-ribonucleoside <=> Nicotinate. Nicotinate D-ribonucleoside + Orthophosphate <=> Nicotinate + alpha-D-Ribose 1-phosphate + H+ (R02295, EC 2.4.2.1). Catalysed by purine-nucleoside phosphorylase: PNP (100217951).
  Nicotinate D-ribonucleoside => Nicotinate D-ribonucleotide. Nicotinate D-ribonucleotide + ADP <=> Nicotinate D-ribonucleoside + ATP (R03347, EC 2.7.1.173). Catalysed by nicotinamide/nicotinate riboside kinase: 100190699, NMRK1 (100226322), NMRK2 (100231927).
  Deamino-NAD+ => Nicotinate D-ribonucleotide. Deamino-NAD+ + H2O <=> AMP + Nicotinate D-ribonucleotide (R03004, EC 3.6.1.22, 3.6.1.9). Catalysed by ectonucleotide pyrophosphatase/phosphodiesterase family member 1/3: ENPP3 (100219928), ENPP1 (100228551); NAD+ diphosphatase: NUDT12 (100225025), NUDT13 (100231206).
  NAD+ => Nicotinamide. NAD+ + H2O <=> Nicotinamide + ADP-ribose (R00102, EC 3.2.2.6). Catalysed by ADP-ribosyl cyclase 1: CD38 (101232999); ADP-ribosyl cyclase 2: BST1 (100224783); NAD(+) hydrolase SARM1: SARM1 (100217549).
  1-Methylnicotinamide => N1-Methyl-4-pyridone-5-carboxamide. 1-Methylnicotinamide + Oxygen + H2O <=> N1-Methyl-4-pyridone-5-carboxamide + Hydrogen peroxide + H+ (R04085, EC 1.2.3.1). Catalysed by aldehyde oxidase: AOX1 (100217503).
  1-Methylnicotinamide => N1-Methyl-2-pyridone-5-carboxamide. 1-Methylnicotinamide + Oxygen + H2O <=> N1-Methyl-2-pyridone-5-carboxamide + Hydrogen peroxide + H+ (R08408, EC 1.2.3.1). Catalysed by aldehyde oxidase: AOX1.
  NAD+ => Nicotinamide D-ribonucleotide. NAD+ + H2O <=> AMP + Nicotinamide D-ribonucleotide (R00103, EC 3.6.1.22, 3.6.1.9). Catalysed by ectonucleotide pyrophosphatase/phosphodiesterase family member 1/3: ENPP3, ENPP1; NAD+ diphosphatase: NUDT12, NUDT13.
  Nicotinamide D-ribonucleotide <=> NAD+. ATP + Nicotinamide D-ribonucleotide <=> Diphosphate + NAD+ (R00137, EC 2.7.7.1, 2.7.7.18). Catalysed by nicotinamide mononucleotide adenylyltransferase: NMNAT2, NMNAT3, NMNAT1.
  NAD+ => NADP+. ATP + NAD+ <=> ADP + NADP+ (R00104, EC 2.7.1.23). Catalysed by NAD+ kinase: NADK (100220598), NADK2 (100230014).
  NADP+ => Nicotinamide. NADP+ + Nicotinate <=> Nicotinamide + Nicotinic acid adenine dinucleotide phosphate (R00119, EC 2.4.99.20). Catalysed by ADP-ribosyl cyclase 1: CD38; ADP-ribosyl cyclase 2: BST1.
  NAD+ => Nicotinamide. NAD+ + Histone N6-acetyl-L-lysine + H2O <=> Nicotinamide + Histone-L-lysine + O-Acetyl-ADP-ribose + H+ (R10633, EC 2.3.1.286). Catalysed by NAD-dependent protein deacetylase sirtuin 1: SIRT1 (100229233); NAD-dependent protein deacetylase sirtuin 3: SIRT3 (100225810); NAD-dependent protein deacetylase/lipoamidase sirtuin 4: SIRT4 (100218013); NAD-dependent protein deacetylase sirtuin 5: SIRT5 (100220330); NAD-dependent protein deacetylase sirtuin 6: SIRT6 (100230927); NAD-dependent protein deacetylase sirtuin 7: SIRT7 (100228792).
  NAD+ => Nicotinamide. NAD+ + Protein N6-acetyl-L-lysine + H2O <=> Nicotinamide + Protein lysine + O-Acetyl-ADP-ribose + H+ (R10634, EC 2.3.1.286). Catalysed by NAD-dependent protein deacetylase sirtuin 1: SIRT1; NAD-dependent protein deacetylase sirtuin 3: SIRT3; NAD-dependent protein deacetylase/lipoamidase sirtuin 4: SIRT4; NAD-dependent protein deacetylase sirtuin 5: SIRT5; NAD-dependent protein deacetylase sirtuin 6: SIRT6; NAD-dependent protein deacetylase sirtuin 7: SIRT7.
  NAD+ <=> NADP+. NADPH + NAD+ + H+ <=> NADP+ + NADH + H+ (R13176, EC 7.1.1.1). Catalysed by proton-translocating NAD(P)+ transhydrogenase: NNT (100228078).
  Nicotinamide D-ribonucleotide <=> Nicotinamide. Nicotinamide D-ribonucleotide + Diphosphate <=> Nicotinamide + 5-Phospho-alpha-D-ribose 1-diphosphate (R01271, EC 2.4.2.12). Catalysed by nicotinamide phosphoribosyltransferase: NAMPT (100223583).
  Nicotinamide D-ribonucleotide => Nicotinamide-beta-riboside. Nicotinamide D-ribonucleotide + H2O <=> Nicotinamide-beta-riboside + Orthophosphate (R02323, EC 3.1.3.5). Catalysed by 5'-nucleotidase: 100218400, NT5C1A, NT5C1B, NT5M, NT5C2, 100229613; 5'-nucleotidase: NT5E.
  Nicotinamide-beta-riboside <=> Nicotinamide. Nicotinamide-beta-riboside + Orthophosphate <=> Nicotinamide + alpha-D-Ribose 1-phosphate (R02294, EC 2.4.2.1). Catalysed by purine-nucleoside phosphorylase: PNP.
  Nicotinamide-beta-riboside => Nicotinamide D-ribonucleotide. ATP + Nicotinamide-beta-riboside <=> ADP + Nicotinamide D-ribonucleotide (R02324, EC 2.7.1.22). Catalysed by nicotinamide/nicotinate riboside kinase: 100190699, NMRK1, NMRK2.

Modules complete in this genome
  NAD biosynthesis, tryptophan => quinolinate => NAD (M00912)
